Organism: Quercus lobata
Source: MapMan bin assignment (PLAZA 5.0)

Genes assigned to this bin (2):
- QL11p038542
- OTP51 (endonuclease)

MapMan bin: RNA processing > organelle machinery > pre-mRNA splicing > plastidial RNA splicing > splicing factor (OTP51)
Identifier: 16.11.4.1.4
Parent bin: RNA processing > organelle machinery > pre-mRNA splicing > plastidial RNA splicing
